Gemmobacter-aquarius (paromita98/RECONSTRUCTION-OF-GENOME-SCALE-METABOLIC-MODEL): glycolysis I (from glucose 6-phosphate)
Organism: Paragemmobacter aquarius
43 reactions and 11 genes.

1. 2-phospho-D-glycerate hydro-lyase (phosphoenolpyruvate-forming) (rxn00459_c0), EC 4.2.1.11
   2-Phospho-D-glycerate <=> H2O + Phosphoenolpyruvate  (cytosol)
   Genes: NZ_CP028918_1_2236791_2238062

2. ATP:pyruvate 2-O-phosphotransferase (rxn00148_c0), EC 2.7.1.40
   H+ + ADP + Phosphoenolpyruvate => Pyruvate + ATP  (cytosol)
   Genes: NZ_CP028918_1_3354688_3356082

3. ATP:pyruvate,water phosphotransferase (rxn00147_c0), EC 2.7.9.2
   H2O + Pyruvate + ATP => Phosphate + 3 H+ + AMP + Phosphoenolpyruvate  (cytosol)

4. GTP:pyruvate 2-O-phosphotransferase (rxn00304_c0), EC 2.7.1.40
   H+ + Phosphoenolpyruvate + GDP => Pyruvate + GTP  (cytosol)
   Genes: NZ_CP028918_1_3354688_3356082

5. CTP:pyruvate 2-O-phosphotransferase (rxn00411_c0), EC 2.7.1.40
   H+ + Phosphoenolpyruvate + CDP => Pyruvate + CTP  (cytosol)
   Genes: NZ_CP028918_1_3354688_3356082

6. CTP:D-fructose-6-phosphate 1-phosphotransferase (rxn00554_c0), EC 2.7.1.11
   CTP + D-fructose-6-phosphate => H+ + CDP + D-fructose-1,6-bisphosphate  (cytosol)

7. D-Fructose-1,6-bisphosphate 1-phosphohydrolase (rxn00549_c0), EC 3.1.3.11
   H2O + D-fructose-1,6-bisphosphate => Phosphate + D-fructose-6-phosphate  (cytosol)
   Genes: NZ_CP028918_1_854404_855321

8. ATP:D-fructose-6-phosphate 1-phosphotransferase (rxn00545_c0), EC 2.7.1.11
   ATP + D-fructose-6-phosphate => H+ + ADP + D-fructose-1,6-bisphosphate  (cytosol)

9. D-fructose-1,6-bisphosphate D-glyceraldehyde-3-phosphate-lyase (glycerone-phosphate-forming) (rxn00786_c0), EC 4.1.2.13, 4.1.2.7
   D-fructose-1,6-bisphosphate <=> Glycerone-phosphate + Glyceraldehyde3-phosphate  (cytosol)

10. D-glyceraldehyde-3-phosphate aldose-ketose-isomerase (rxn00747_c0), EC 5.3.1.1
   Glyceraldehyde3-phosphate <=> Glycerone-phosphate  (cytosol)
   Genes: NZ_CP028918_1_1988182_1988919

11. Sedoheptulose 1,7-bisphosphate D-glyceraldehyde-3-phosphate-lyase (rxn01334_c0), EC 4.1.2.13, 4.1.2.7
   Sedoheptulose 1,7-bisphosphate <=> Glycerone-phosphate + D-Erythrose4-phosphate  (cytosol)

12. D-Fructose 1-phosphate D-glyceraldehyde-3-phosphate-lyase (rxn01870_c0), EC 4.1.2.13, 4.1.2.7
   D-fructose-1-phosphate <=> Glycerone-phosphate + D-Glyceraldehyde  (cytosol)

13. beta-D-fructose-1,6-bisphosphate D-glyceraldehyde-3-phosphate-lyase (glycerone-phosphate-forming) (rxn15116_c0), EC 4.1.2.13, 4.1.2.7
   1,6-di-O-phosphonato-beta-D-fructofuranose <=> Glycerone-phosphate + Glyceraldehyde3-phosphate  (cytosol)

14. D-Glyceraldehyde-3-phosphate:NAD+ oxidoreductase(phosphorylating) (rxn00781_c0), EC 1.2.1.12
   Phosphate + NAD + Glyceraldehyde3-phosphate <=> H+ + NADH + 1,3-Bisphospho-D-glycerate  (cytosol)
   Genes: NZ_CP028918_1_1634859_1633861 or NZ_CP028918_1_1636116_1635121 or NZ_CP028918_1_191652_190681 or NZ_CP028918_1_2988069_2987092

15. ATP:3-phospho-D-glycerate 1-phosphotransferase (rxn01100_c0), EC 2.7.2.3
   ATP + 3-Phosphoglycerate <=> ADP + 1,3-Bisphospho-D-glycerate  (cytosol)
   Genes: NZ_CP028918_1_2244427_2245563

16. UTP:D-fructose-6-phosphate 1-phosphotransferase (rxn00556_c0), EC 2.7.1.11
   UTP + D-fructose-6-phosphate => H+ + UDP + D-fructose-1,6-bisphosphate  (cytosol)

17. ITP:D-fructose-6-phosphate 1-phosphotransferase (rxn00557_c0), EC 2.7.1.11
   ITP + D-fructose-6-phosphate => H+ + IDP + D-fructose-1,6-bisphosphate  (cytosol)

18. ITP:pyruvate 2-O-phosphotransferase (rxn00517_c0), EC 2.7.1.40
   H+ + Phosphoenolpyruvate + IDP => Pyruvate + ITP  (cytosol)
   Genes: NZ_CP028918_1_3354688_3356082

19. ITP:Sedoheptulose 7-phosphate 1-phosphotransferase (rxn01348_c0), EC 2.7.1.11
   ITP + Sedoheptulose7-phosphate => H+ + IDP + Sedoheptulose 1,7-bisphosphate  (cytosol)

20. ITP:D-Tagatose 6-phosphate 1-phosphotransferase (rxn02317_c0), EC 2.7.1.11
   ITP + D-Tagatose 6-phosphate => H+ + IDP + D-Tagatose 1,6-biphosphate  (cytosol)

21. ITP:D-fructose-6-phosphate 1-phosphotransferase (rxn15066_c0), EC 2.7.1.11
   ITP + 6-O-phosphonato-beta-D-fructofuranose => H+ + IDP + 1,6-di-O-phosphonato-beta-D-fructofuranose  (cytosol)

22. beta-D-Fructose 1,6-bisphosphate 1-phosphohydrolase (rxn15494_c0), EC 3.1.3.11
   H2O + 1,6-di-O-phosphonato-beta-D-fructofuranose => Phosphate + 6-O-phosphonato-beta-D-fructofuranose  (cytosol)
   Genes: NZ_CP028918_1_854404_855321

23. CTP:D-fructose-6-phosphate 1-phosphotransferase (rxn15063_c0), EC 2.7.1.11
   CTP + 6-O-phosphonato-beta-D-fructofuranose => H+ + CDP + 1,6-di-O-phosphonato-beta-D-fructofuranose  (cytosol)

24. Fructose-bisphosphatase (rxn33589_c0), EC 3.1.3.11
   H2O + 1,6-di-O-phosphonato-beta-D-fructofuranose => Phosphate + D-fructose-6-phosphate  (cytosol)
   Genes: NZ_CP028918_1_854404_855321

25. D-glucose-6-phosphate aldose-ketose-isomerase (rxn00558_c0), EC 5.3.1.9
   D-glucose-6-phosphate <=> D-fructose-6-phosphate  (cytosol)
   Genes: NZ_CP028918_1_1829384_1827819

26. beta-D-Glucose 6-phosphate ketol-isomerase (rxn02380_c0), EC 5.3.1.9
   beta-D-Glucose 6-phosphate <=> D-fructose-6-phosphate  (cytosol)
   Genes: NZ_CP028918_1_1829384_1827819

27. UTP:D-fructose-6-phosphate 1-phosphotransferase (rxn15065_c0), EC 2.7.1.11
   UTP + 6-O-phosphonato-beta-D-fructofuranose => H+ + UDP + 1,6-di-O-phosphonato-beta-D-fructofuranose  (cytosol)

28. alpha-D-Glucose 6-phosphate ketol-isomerase (rxn15364_c0), EC 5.3.1.9
   6-O-phosphonato-alpha-D-glucopyranose <=> 6-O-phosphonato-beta-D-fructofuranose  (cytosol)
   Genes: NZ_CP028918_1_1829384_1827819

29. ATP:D-fructose-6-phosphate 1-phosphotransferase (rxn15493_c0), EC 2.7.1.11
   ATP + 6-O-phosphonato-beta-D-fructofuranose => H+ + ADP + 1,6-di-O-phosphonato-beta-D-fructofuranose  (cytosol)

30. CTP:Sedoheptulose 7-phosphate 1-phosphotransferase (rxn01346_c0), EC 2.7.1.11
   CTP + Sedoheptulose7-phosphate => H+ + CDP + Sedoheptulose 1,7-bisphosphate  (cytosol)

31. CTP:D-Tagatose 6-phosphate 1-phosphotransferase (rxn02315_c0), EC 2.7.1.11
   CTP + D-Tagatose 6-phosphate => H+ + CDP + D-Tagatose 1,6-biphosphate  (cytosol)

32. UTP:pyruvate 2-O-phosphotransferase (rxn00460_c0), EC 2.7.1.40
   H+ + UDP + Phosphoenolpyruvate => Pyruvate + UTP  (cytosol)
   Genes: NZ_CP028918_1_3354688_3356082

33. UTP:Sedoheptulose 7-phosphate 1-phosphotransferase (rxn01347_c0), EC 2.7.1.11
   UTP + Sedoheptulose7-phosphate => H+ + UDP + Sedoheptulose 1,7-bisphosphate  (cytosol)

34. UTP:D-Tagatose 6-phosphate 1-phosphotransferase (rxn02316_c0), EC 2.7.1.11
   UTP + D-Tagatose 6-phosphate => H+ + UDP + D-Tagatose 1,6-biphosphate  (cytosol)

35. dATP:pyruvate 2-O-phosphotransferase (rxn00840_c0), EC 2.7.1.40
   H+ + Phosphoenolpyruvate + dADP => Pyruvate + dATP  (cytosol)
   Genes: NZ_CP028918_1_3354688_3356082

36. dGTP:pyruvate 2-O-phosphotransferase (rxn01354_c0), EC 2.7.1.40
   H+ + Phosphoenolpyruvate + dGDP => Pyruvate + dGTP  (cytosol)
   Genes: NZ_CP028918_1_3354688_3356082

37. NTP:pyruvate O2-phosphotransferase (rxn01667_c0), EC 2.7.1.40
   H+ + Phosphoenolpyruvate + NDP => Pyruvate + NTP  (cytosol)
   Genes: NZ_CP028918_1_3354688_3356082

38. 2,3-bisphospho-D-glycerate 2-phosphohydrolase (rxn01104_c0), EC 5.4.2.11, 3.1.3.13
   H2O + DPG => Phosphate + 2 H+ + 3-Phosphoglycerate  (cytosol)

39. 2-Phospho-D-glycerate 2,3-phosphomutase (rxn01106_c0), EC 5.4.2.12
   2-Phospho-D-glycerate <=> 3-Phosphoglycerate  (cytosol)
   Genes: NZ_CP028918_1_232862_234373

40. ATP:Sedoheptulose 7-phosphate 1-phosphotransferase (rxn01343_c0), EC 2.7.1.11
   ATP + Sedoheptulose7-phosphate => H+ + ADP + Sedoheptulose 1,7-bisphosphate  (cytosol)

41. alpha-D-Glucose 6-phosphate ketol-isomerase (rxn01977_c0), EC 5.3.1.9
   D-glucose-6-phosphate <=> beta-D-Glucose 6-phosphate  (cytosol)
   Genes: NZ_CP028918_1_1829384_1827819

42. ATP:D-tagatose-6-phosphate 1-phosphotransferase (rxn02314_c0), EC 2.7.1.11
   ATP + D-Tagatose 6-phosphate => H+ + ADP + D-Tagatose 1,6-biphosphate  (cytosol)

43. 3-Phospho-D-erythronate hydro-lyase (rxn02936_c0), EC 4.2.1.11
   3-Phospho-D-erythronate <=> H2O + Phosphoenol-4-deoxy-3-tetrulosonate  (cytosol)
   Genes: NZ_CP028918_1_2236791_2238062

Genes: NZ_CP028918_1_3354688_3356082, NZ_CP028918_1_2236791_2238062, NZ_CP028918_1_854404_855321, NZ_CP028918_1_1829384_1827819, NZ_CP028918_1_1988182_1988919, NZ_CP028918_1_1634859_1633861, NZ_CP028918_1_1636116_1635121, NZ_CP028918_1_191652_190681, NZ_CP028918_1_2988069_2987092, NZ_CP028918_1_2244427_2245563, NZ_CP028918_1_232862_234373